Cholesterol biosynthesis in Anopheles melas

Class: Steroid biosynthesis. Proteins placed by automatic annotation (unreviewed entries).

Member: diphosphomevalonate decarboxylase (EC 4.1.1.33). Genes: AMEC002739 (A0A182TI63)
  (R)-5-diphosphomevalonate + ATP = isopentenyl diphosphate + ADP + CO2 + phosphate [RHEA:23732]
